A KEGG organism pathway
Organism: Pseudomonas cannabina pv. alisalensis (Prokaryotes > Bacteria > other Gammaproteobacteria > Pseudomonas)
Projected from a reference pathway through KEGG orthologs, so not all of it need apply to this organism.

[Reaction sequence 1 (genes listed for only part of it)]
1. L-Glutamate => 4-Aminobutanoate. Reaction R00261. No gene is listed for this step.
2. 4-Aminobutanoate <=> Succinate semialdehyde. 4-Aminobutanoate + 2-Oxoglutarate <=> Succinate semialdehyde + L-Glutamate (R01648, EC 2.6.1.19). Catalysed by 4-aminobutyrate aminotransferase / (S)-3-amino-2-methylpropionate transaminase / 5-aminovalerate transaminase: gabT (JGS08_00405); 5-aminovalerate/4-aminobutyrate aminotransferase: gabT (JGS08_00535).
3. Succinate semialdehyde => Succinate. Succinate semialdehyde + NAD+ + H2O <=> Succinate + NADH + H+ (R00713, EC 1.2.1.16, 1.2.1.24). Catalysed by succinate-semialdehyde dehydrogenase / glutarate-semialdehyde dehydrogenase: gabD (JGS08_00530), JGS08_14170, JGS08_25270; succinate-semialdehyde dehydrogenase: JGS08_14260. Alternatively: Succinate semialdehyde + NADP+ + H2O <=> Succinate + NADPH + H+ (R00714, EC 1.2.1.16, 1.2.1.79). Catalysed by succinate-semialdehyde dehydrogenase / glutarate-semialdehyde dehydrogenase: gabD, JGS08_14170, JGS08_25270; succinate-semialdehyde dehydrogenase: JGS08_14260.

[Further reactions]
  L-Glutamate <=> Ammonia + 2-Oxoglutarate. L-Glutamate + NAD+ + H2O <=> 2-Oxoglutarate + Ammonia + NADH + H+ (R00243, EC 1.4.1.2). Catalysed by glutamate dehydrogenase: JGS08_09355.
  L-Glutamate <=> Ammonia + 2-Oxoglutarate. L-Glutamate + NADP+ + H2O <=> 2-Oxoglutarate + Ammonia + NADPH + H+ (R00248, EC 1.4.1.13). Catalysed by glutamate synthase (NADPH) large chain: gltB (JGS08_01375); glutamate synthase (NADPH) small chain: JGS08_01380.
  L-Glutamine + 2-Oxoglutarate => L-Glutamate. 2 L-Glutamate + NADP+ <=> L-Glutamine + 2-Oxoglutarate + NADPH + H+ (R00114, EC 1.4.1.13). Catalysed by glutamate synthase (NADPH) large chain: gltB; glutamate synthase (NADPH) small chain: JGS08_01380.
  L-Glutamate => L-Glutamine. ATP + L-Glutamate + Ammonia <=> ADP + Orthophosphate + L-Glutamine (R00253, EC 6.3.1.2). Catalysed by glutamine synthetase: glnT (JGS08_15180), glnA (JGS08_24730), JGS08_24980, JGS08_24985.
  L-Glutamine => Ammonia + L-Glutamate. L-Glutamine + H2O <=> L-Glutamate + Ammonia (R00256, EC 3.5.1.2, 6.3.5.5). Catalysed by glutaminase: glsB (JGS08_15080); carbamoyl-phosphate synthase large subunit: carB (JGS08_21935); carbamoyl-phosphate synthase small subunit: carA (JGS08_21940).
  L-Glutamine => Carbamoyl phosphate. 2 ATP + L-Glutamine + HCO3- + H2O <=> 2 ADP + Orthophosphate + L-Glutamate + Carbamoyl phosphate (R00575, EC 6.3.5.5). Catalysed by carbamoyl-phosphate synthase large subunit: carB; carbamoyl-phosphate synthase small subunit: carA.
  2-Oxoglutaramate => 2-Oxoglutarate. 2-Oxoglutaramate + H2O <=> 2-Oxoglutarate + Ammonia (R00269, EC 3.5.1.3). Catalysed by omega-amidase: JGS08_18545.
  L-Glutamine => D-Glucosamine 6-phosphate. L-Glutamine + D-Fructose 6-phosphate <=> L-Glutamate + D-Glucosamine 6-phosphate (R00768, EC 2.6.1.16). Catalysed by glutamine---fructose-6-phosphate transaminase (isomerizing): glmS (JGS08_26710).
  L-Glutamine => 5-Phosphoribosylamine. 5-Phosphoribosylamine + Diphosphate + L-Glutamate <=> L-Glutamine + 5-Phospho-alpha-D-ribose 1-diphosphate + H2O (R01072, EC 2.4.2.14). Catalysed by amidophosphoribosyltransferase: purF (JGS08_09105).
  (S)-1-Pyrroline-5-carboxylate <=> L-Glutamate. (S)-1-Pyrroline-5-carboxylate + NAD+ + 2 H2O <=> L-Glutamate + NADH + H+ (R00707, EC 1.2.1.88). Catalysed by RHH-type transcriptional regulator, proline utilization regulon repressor / proline dehydrogenase / delta 1-pyrroline-5-carboxylate dehydrogenase: putA (JGS08_23950).
  (S)-1-Pyrroline-5-carboxylate <=> L-Glutamate. (S)-1-Pyrroline-5-carboxylate + NADP+ + 2 H2O <=> L-Glutamate + NADPH + H+ (R00708, EC 1.2.1.88). Catalysed by RHH-type transcriptional regulator, proline utilization regulon repressor / proline dehydrogenase / delta 1-pyrroline-5-carboxylate dehydrogenase: putA.
  L-Alanine <=> Pyruvate. L-Alanine + 2-Oxoglutarate <=> Pyruvate + L-Glutamate (R00258, EC 2.6.1.2). Catalysed by alanine-synthesizing transaminase: JGS08_06720.
  2-Oxosuccinamate => Oxaloacetate. 2-Oxosuccinamate + H2O <=> Oxaloacetate + Ammonia (R00348, EC 3.5.1.3). Catalysed by omega-amidase: JGS08_18545.
  L-Aspartate => Oxaloacetate. L-Aspartate + H2O + Oxygen <=> Oxaloacetate + Ammonia + Hydrogen peroxide (R00357, EC 1.4.3.16). Catalysed by L-aspartate oxidase: nadB (JGS08_20470).
  L-Asparagine => L-Aspartate. L-Asparagine + H2O <=> L-Aspartate + Ammonia (R00485, EC 3.5.1.1). Catalysed by L-asparaginase: JGS08_26305.
  L-Aspartate => Fumarate. L-Aspartate <=> Fumarate + Ammonia (R00490, EC 4.3.1.1). Catalysed by aspartate ammonia-lyase: aspA (JGS08_26295).
  L-Aspartate <=> L-Asparagine. ATP + L-Aspartate + L-Glutamine + H2O <=> AMP + Diphosphate + L-Asparagine + L-Glutamate (R00578, EC 6.3.5.4). Catalysed by asparagine synthase (glutamine-hydrolysing): JGS08_05970.
  L-Aspartate => N6-(1,2-Dicarboxyethyl)-AMP. GTP + IMP + L-Aspartate <=> GDP + Orthophosphate + N6-(1,2-Dicarboxyethyl)-AMP (R01135, EC 6.3.4.4). Catalysed by adenylosuccinate synthase: JGS08_23595.
  N6-(1,2-Dicarboxyethyl)-AMP => Fumarate. N6-(1,2-Dicarboxyethyl)-AMP <=> Fumarate + AMP (R01083, EC 4.3.2.2). Catalysed by adenylosuccinate lyase: purB (JGS08_10935).
  L-Aspartate => N-Carbamoyl-L-aspartate. Carbamoyl phosphate + L-Aspartate <=> Orthophosphate + N-Carbamoyl-L-aspartate (R01397, EC 2.1.3.2). Catalysed by aspartate carbamoyltransferase catalytic subunit: JGS08_24070.
  L-Aspartate => N-(L-Arginino)succinate. ATP + L-Citrulline + L-Aspartate <=> AMP + Diphosphate + N-(L-Arginino)succinate (R01954, EC 6.3.4.5). Catalysed by argininosuccinate synthase: JGS08_20125.
  N-(L-Arginino)succinate => Fumarate. N-(L-Arginino)succinate <=> Fumarate + L-Arginine (R01086, EC 4.3.2.1). Catalysed by argininosuccinate lyase: argH (JGS08_27175).

[Compounds on the reference map, across all species]
Ammonia; Pyruvate; L-Glutamate; 2-Oxoglutarate; Oxaloacetate; L-Alanine; Succinate; L-Aspartate; L-Glutamine; Fumarate; L-Asparagine; Citrate; Carbamoyl phosphate; Succinate semialdehyde; 4-Aminobutanoate; D-Glucosamine 6-phosphate; D-Aspartate; N-Carbamoyl-L-aspartate; 2-Oxoglutaramate; N-Acetyl-L-aspartate; 2-Oxosuccinamate; 5-Phosphoribosylamine; N-(L-Arginino)succinate; N6-(1,2-Dicarboxyethyl)-AMP; (S)-1-Pyrroline-5-carboxylate; N-Acetylaspartylglutamate; beta-Citryl-L-glutamate; N-Acetylaspartylglutamylglutamate

This pathway is Alanine, aspartate and glutamate metabolism - Pseudomonas cannabina pv. alisalensis.
KEGG pathway pcab00250
Class: Metabolism > Amino acid metabolism

[Related pathways]
  Glycolysis / Gluconeogenesis; Citrate cycle (TCA cycle); Arginine biosynthesis; Purine metabolism; Pyrimidine metabolism; Glycine, serine and threonine metabolism; Monobactam biosynthesis; Lysine biosynthesis; Arginine and proline metabolism; Histidine metabolism; beta-Alanine metabolism; Cyanoamino acid metabolism; D-Amino acid metabolism; Glutathione metabolism; Amino sugar and nucleotide sugar metabolism; Pyruvate metabolism; Glyoxylate and dicarboxylate metabolism; Butanoate metabolism; C5-Branched dibasic acid metabolism; Nicotinate and nicotinamide metabolism; Pantothenate and CoA biosynthesis; Porphyrin metabolism; Nitrogen metabolism
